Organism: Diaphorina citri. Proteins placed by automatic annotation (unreviewed entries).

Sub-pathway: nicotinate D-ribonucleotide from nicotinate
Step 1 of 1: nicotinate phosphoribosyltransferase (EC 6.3.4.21). Genes: LOC103514020 (A0A1S4EH43), LOC113473530 (A0A3Q0JPY9)
  5-phospho-alpha-D-ribose 1-diphosphate + nicotinate + ATP + H2O = nicotinate beta-D-ribonucleotide + ADP + phosphate + diphosphate [RHEA:36163]

Sub-pathway: deamido-NAD(+) from nicotinate D-ribonucleotide
Step 1 of 1: nicotinate-nucleotide adenylyltransferase (EC 2.7.7.18); nicotinamide-nucleotide adenylyltransferase (EC 2.7.7.1). Genes: LOC103519561 (A0A1S3DKH5)
  nicotinate beta-D-ribonucleotide + ATP + H(+) = deamido-NAD(+) + diphosphate [RHEA:22860]
  beta-nicotinamide D-ribonucleotide + ATP + H(+) = diphosphate + NAD(+) [RHEA:21360]

Sub-pathway: NAD(+) from deamido-NAD(+) (L-Gln route)
Step 1 of 1: NAD(+) synthase (glutamine-hydrolyzing) (EC 6.3.5.1). Genes: LOC103507312 (A0A1S3CXU3)
  deamido-NAD(+) + L-glutamine + ATP + H2O = L-glutamate + AMP + diphosphate + NAD(+) + H(+) [RHEA:24384]

Not placed at a step:
Other members. Genes: LOC103523070 (A0A1S3DQT8)

Pathway: NAD(+) biosynthesis (cofactor biosynthesis) in Diaphorina citri.
